Organism: Maridesulfovibrio salexigens DSM 2638, genome GCF_000023445.1 (Thermodesulfobacteriota); 12 of 12 orthologous groups of one pathway present.

- ArgA, N-acetylglutamate synthase (COG1246; EC 2.3.1.1): DESAL_RS16885 (WP_015853181.1, 279 aa), DESAL_RS18635 (WP_015853521.1, 153 aa)
  L-glutamate + acetyl-CoA = N-acetyl-L-glutamate + CoA + H(+)
- ArgJ, Glutamate N-acetyltransferase (ornithine transacetylase) (COG1364; EC 2.3.1.1;EC 2.3.1.35): DESAL_RS01145 (WP_012765816.1, 394 aa)
  L-glutamate + acetyl-CoA = N-acetyl-L-glutamate + CoA + H(+); N(2)-acetyl-L-ornithine + L-glutamate = N-acetyl-L-glutamate + L-ornithine
- ArgB, N-acetylglutamate kinase (COG0548; EC 2.7.2.8): DESAL_RS04205 (WP_015850724.1, 294 aa)
  N-acetyl-L-glutamate + ATP = N-acetyl-L-glutamyl 5-phosphate + ADP
- ArgC, N-acetyl-gamma-glutamylphosphate reductase (COG0002; EC 1.2.1.38): DESAL_RS14990 (WP_015852827.1, 350 aa)
  N-acetyl-L-glutamate 5-semialdehyde + phosphate + NADP(+) = N-acetyl-L-glutamyl 5-phosphate + NADPH + H(+)
- ArgD, Acetylornithine aminotransferase (COG0160; EC 2.6.1.11): DESAL_RS07820 (WP_015851439.1, 397 aa)
  N(2)-acetyl-L-ornithine + 2-oxoglutarate = N-acetyl-L-glutamate 5-semialdehyde + L-glutamate
- ArgD, Acetylornithine aminotransferase (COG4992; EC 2.6.1.11;EC 2.6.1.17): DESAL_RS08145 (WP_015851504.1, 400 aa), DESAL_RS14010 (WP_015852635.1, 460 aa), DESAL_RS16950 (WP_015853193.1, 399 aa)
  N(2)-acetyl-L-ornithine + 2-oxoglutarate = N-acetyl-L-glutamate 5-semialdehyde + L-glutamate; N-succinyl-(2S,6S)-2,6-diaminopimelate + 2-oxoglutarate = (S)-2-succinylamino-6-oxoheptanedioate + L-glutamate
- ArgE, Acetylornithine deacetylase (COG0624; EC 3.5.1.16): DESAL_RS08010 (WP_015851478.1, 406 aa), DESAL_RS10875 (WP_015852038.1, 444 aa)
  N(2)-acetyl-L-ornithine + H2O = L-ornithine + acetate
- CarA, Carbamoylphosphate synthase small subunit (COG0505; EC 6.3.5.5): DESAL_RS04925 (WP_015850862.1, 374 aa)
  hydrogencarbonate + L-glutamine + 2 ATP + H2O = carbamoyl phosphate + L-glutamate + 2 ADP + phosphate + 2 H(+)
- CarB, Carbamoylphosphate synthase large subunit (COG0458; EC 6.3.5.5): DESAL_RS01430 (WP_012765876.1, 389 aa), DESAL_RS10910 (WP_015852045.1, 1077 aa), DESAL_RS18365 (WP_015853467.1, 324 aa), DESAL_RS18520 (WP_015853498.1, 333 aa)
  hydrogencarbonate + L-glutamine + 2 ATP + H2O = carbamoyl phosphate + L-glutamate + 2 ADP + phosphate + 2 H(+)
- ArgF, Ornithine carbamoyltransferase (COG0078; EC 2.1.3.3): DESAL_RS08930 (WP_015851662.1, 325 aa)
  carbamoyl phosphate + L-ornithine = L-citrulline + phosphate + H(+)
- ArgG, Argininosuccinate synthase (COG0137; EC 6.3.4.5): DESAL_RS08935 (WP_015851663.1, 411 aa)
  L-citrulline + L-aspartate + ATP = 2-(N(omega)-L-arginino)succinate + AMP + diphosphate + H(+)
- ArgH, Argininosuccinate lyase (COG0165; EC 4.3.2.1): DESAL_RS08940 (WP_015851664.1, 460 aa)
  2-(N(omega)-L-arginino)succinate = fumarate + L-arginine

Pathway or system: Arginine biosynthesis.
